IMP biosynthesis via salvage pathway in Brochothrix thermosphacta

Class: Purine metabolism. Proteins placed by automatic annotation (unreviewed entries).

Sub-pathway: IMP from hypoxanthine
Step 1 of 1: hypoxanthine phosphoribosyltransferase (EC 2.4.2.8). Genes: hpt (CNY62_06220, A0A1D2L0M0)
  GMP + diphosphate = guanine + 5-phospho-alpha-D-ribose 1-diphosphate [RHEA:25424]
  IMP + diphosphate = hypoxanthine + 5-phospho-alpha-D-ribose 1-diphosphate [RHEA:17973]
